Organism: Ananas comosus
Source: MapMan bin assignment (PLAZA 5.0)

Genes assigned to this bin (3):
- LOC109706887 (GLABROUS1 enhancer-binding protein-like 2)
- LOC109720601 (probable transcription factor At5g28040)
- LOC109723940 (probable transcription factor At3g04930)

MapMan bin: RNA biosynthesis > transcriptional regulation > transcription factor (GeBP)
Identifier: 15.5.28
Parent bin: RNA biosynthesis > transcriptional regulation
